Gut microbiome atlas model msp_1026: Glyoxylate and dicarboxylate metabolism
Organism: unclassified Alistipes (metagenomic species pangenome msp_1026)
6 reactions.
The model file names no subsystems; reactions are grouped by the subsystem or pathway that their identifiers have in BiGG, VMH, KEGG or MetaCyc, so a group may be only a fragment of its pathway.

reaction | equation | compartment | EC | gene rule | PMID
rxn00908: glycine synthase | NAD + Glycine + Tetrahydrofolate <=> NADH + CO2 + NH3 + 5-10-Methylenetetrahydrofolate | cytosol | 2.1.2.10 | - | -
rxn00979: glycolaldehyde:NAD+ oxidoreductase | H2O + NAD + Glycolaldehyde => NADH + 2 H+ + Glycolate | cytosol | 1.2.1.21 | - | -
rxn00333: (S)-2-Hydroxy-acid:oxygen 2-oxidoreductase | O2 + Glycolate => H2O2 + Glyoxalate | cytosol | 1.1.3.15 | - | -
rxn00512: Glycolate:NAD+ oxidoreductase | NADH + Glyoxalate + H+ => NAD + Glycolate | cytosol | 1.1.1.26, 1.1.1.29 | - | -
rxn00980: 2-Phosphoglycolate phosphohydrolase | H2O + 2-Phosphoglycolate => Phosphate + H+ + Glycolate | cytosol | 3.1.3.18 | - | -
rxn12822: L-Glutamate:ferredoxin oxidoreductase (transaminating) | 2-Oxoglutarate + L-Glutamine + 2 H+ + 2 Reducedferredoxin => 2 L-Glutamate + 2 Oxidizedferredoxin | cytosol | 1.4.7.1 | - | -